Protein biosynthesis > organelle machinery > mitochondrial ribosome > small ribosomal subunit proteome > component mtRPS14
Solanum tuberosum, MapMan bin assignment (PLAZA 5.0)

Identifier: 17.7.1.2.12
Parent bin: Protein biosynthesis > organelle machinery > mitochondrial ribosome > small ribosomal subunit proteome

Genes assigned to this bin (1):
- LOC102582768 (ribosomal protein S14, mitochondrial)
